A KEGG organism pathway
Organism: Thermoanaerobacterium saccharolyticum (Prokaryotes > Bacteria > Clostridia > Thermoanaerobacterium)
Projected from a reference pathway through KEGG orthologs, so not all of it need apply to this organism.

[Reaction sequence 1 (genes listed for only part of it)]
1. GTP => 2,5-Diamino-6-(5-phospho-D-ribosylamino)pyrimidin-4(3H)-one. GTP + 4 H2O <=> Formate + 2,5-Diamino-6-(5-phospho-D-ribosylamino)pyrimidin-4(3H)-one + 2 Orthophosphate (R00425, EC 3.5.4.25). Catalysed by 3,4-dihydroxy 2-butanone 4-phosphate synthase / GTP cyclohydrolase II: Tsac_0573.
2. 2,5-Diamino-6-(5-phospho-D-ribosylamino)pyrimidin-4(3H)-one => 5-Amino-6-(5'-phosphoribosylamino)uracil. 2,5-Diamino-6-(5-phospho-D-ribosylamino)pyrimidin-4(3H)-one + H2O <=> 5-Amino-6-(5'-phosphoribosylamino)uracil + Ammonia (R03459, EC 3.5.4.26). Catalysed by diaminohydroxyphosphoribosylaminopyrimidine deaminase / 5-amino-6-(5-phosphoribosylamino)uracil reductase: Tsac_0571.
3. 5-Amino-6-(5'-phosphoribosylamino)uracil => 5-Amino-6-(5'-phospho-D-ribitylamino)uracil. 5-Amino-6-(5'-phospho-D-ribitylamino)uracil + NADP+ <=> 5-Amino-6-(5'-phosphoribosylamino)uracil + NADPH + H+ (R03458, EC 1.1.1.193). Catalysed by diaminohydroxyphosphoribosylaminopyrimidine deaminase / 5-amino-6-(5-phosphoribosylamino)uracil reductase: Tsac_0571.
4. 5-Amino-6-(5'-phospho-D-ribitylamino)uracil => 5-Amino-6-(1-D-ribitylamino)uracil. Reaction R07280. No gene is listed for this step.
5. New starting compound: D-Ribulose 5-phosphate => L-3,4-Dihydroxybutan-2-one 4-phosphate. D-Ribulose 5-phosphate <=> L-3,4-Dihydroxybutan-2-one 4-phosphate + Formate (R07281, EC 4.1.99.12). Catalysed by 3,4-dihydroxy 2-butanone 4-phosphate synthase / GTP cyclohydrolase II: Tsac_0573.
6. 5-Amino-6-(1-D-ribitylamino)uracil + L-3,4-Dihydroxybutan-2-one 4-phosphate => 6,7-Dimethyl-8-(D-ribityl)lumazine. 5-Amino-6-(1-D-ribitylamino)uracil + L-3,4-Dihydroxybutan-2-one 4-phosphate <=> 6,7-Dimethyl-8-(D-ribityl)lumazine + 2 H2O + Orthophosphate (R04457, EC 2.5.1.78). Catalysed by 6,7-dimethyl-8-ribityllumazine synthase: Tsac_0574.
7. 6,7-Dimethyl-8-(D-ribityl)lumazine => Riboflavin. 2 6,7-Dimethyl-8-(D-ribityl)lumazine <=> Riboflavin + 5-Amino-6-(1-D-ribitylamino)uracil (R00066, EC 2.5.1.9). Catalysed by riboflavin synthase: Tsac_0572.
8. Riboflavin => FMN. ATP + Riboflavin <=> ADP + FMN (R00549, EC 2.7.1.26). Catalysed by riboflavin kinase / FMN adenylyltransferase: Tsac_1830.
9. FMN => FAD. ATP + FMN <=> Diphosphate + FAD (R00161, EC 2.7.7.2). Catalysed by riboflavin kinase / FMN adenylyltransferase: Tsac_1830.

[Further reactions]
Dimethylallyl diphosphate => Dimethylallyl phosphate. Dimethylallyl diphosphate + H2O <=> Dimethylallyl phosphate + Orthophosphate (R12896, EC 3.6.1.-). Catalysed by ADP-ribose diphosphatase: Tsac_0601, Tsac_1911.
Prenol => Dimethylallyl phosphate. Prenol + ATP <=> Dimethylallyl phosphate + ADP (R12897, EC 2.7.1.-). Catalysed by hydroxyethylthiazole kinase: Tsac_2246.

Name of this pathway: Riboflavin metabolism - Thermoanaerobacterium saccharolyticum
KEGG pathway tsh00740
Class: Metabolism > Metabolism of cofactors and vitamins
